Porphyrin metabolism - Nocardioidaceae bacterium TYQ2
KEGG pathway nbt00860
Organism: Nocardioidaceae bacterium TYQ2 (Prokaryotes > Bacteria > Actinomycetota > unclassified Nocardioidaceae)
Derived from the reference map by orthology, which does not show that the pathway is active here.
Class: Metabolism > Metabolism of cofactors and vitamins

Porphyrins are a group of chemical compounds with the backbone ring structure consisting of four linked pyrrole units. Metal complexes of porphyrins, as well as those of corrinoids with the one-carbon shorter ring structure, play important biological roles. They include iron-containing heme, magnesium-containing chlorophyll, nickel-containing coenzyme F430 and cobalt-containing cobamide (such as vitamin B12 coenzyme) as shown in this map.

Cobalamin biosynthesis, cobyrinate a,c-diamide => cobalamin (module M00122, complete in this genome)
Step 1: Cob(II)yrinate a,c diamide => Adenosyl cobyrinate a,c diamide. 2 ATP + 2 Cob(II)yrinate a,c diamide + [Reduced NADPH---hemoprotein reductase] <=> 2 Triphosphate + 2 Adenosyl cobyrinate a,c diamide + [Oxidized NADPH---hemoprotein reductase] (R12184, EC 2.5.1.17). Catalysed by cob(I)alamin adenosyltransferase: KLP28_14740; cob(I)alamin adenosyltransferase: cobO (KLP28_07520).
Step 2: Adenosyl cobyrinate a,c diamide => Adenosyl cobyrinate hexaamide. Adenosyl cobyrinate a,c diamide + 4 L-Glutamine + 4 ATP + 4 H2O <=> Adenosyl cobyrinate hexaamide + 4 L-Glutamate + 4 Orthophosphate + 4 ADP (R05225, EC 6.3.5.10). Catalysed by adenosylcobyric acid synthase: KLP28_07525.
Step 3: Adenosyl cobyrinate hexaamide => Adenosyl cobinamide. ATP + Adenosyl cobyrinate hexaamide + (R)-1-Aminopropan-2-ol <=> ADP + Orthophosphate + Adenosyl cobinamide (R07302, EC 6.3.1.10). Catalysed by adenosylcobinamide-phosphate synthase: cbiB (KLP28_07535).
Step 4: Adenosyl cobinamide => Adenosyl cobinamide phosphate. Adenosyl cobinamide + ATP <=> Adenosyl cobinamide phosphate + ADP (R05221, EC 2.7.1.156). Catalysed by adenosylcobinamide kinase / adenosylcobinamide-phosphate guanylyltransferase: cobU (KLP28_07540). Alternatively: Adenosyl cobinamide + GTP <=> Adenosyl cobinamide phosphate + GDP (R06558, EC 2.7.1.156). Catalysed by adenosylcobinamide kinase / adenosylcobinamide-phosphate guanylyltransferase: cobU.
  Alternative to steps 3-4: Adenosyl cobyrinate hexaamide => Adenosyl cobinamide phosphate. Adenosyl cobyrinate hexaamide + D-1-Aminopropan-2-ol O-phosphate + ATP <=> Adenosyl cobinamide phosphate + ADP + Orthophosphate (R06529, EC 6.3.1.10). Catalysed by adenosylcobinamide-phosphate synthase: cbiB.
Step 5: Adenosyl cobinamide phosphate => Adenosine-GDP-cobinamide. Adenosyl cobinamide phosphate + GTP <=> Adenosine-GDP-cobinamide + Diphosphate (R05222, EC 2.7.7.62). Catalysed by adenosylcobinamide kinase / adenosylcobinamide-phosphate guanylyltransferase: cobU.
Step 6: New starting compound: Dimethylbenzimidazole => N1-(5-Phospho-alpha-D-ribosyl)-5,6-dimethylbenzimidazole. Nicotinate D-ribonucleotide + Dimethylbenzimidazole <=> Nicotinate + N1-(5-Phospho-alpha-D-ribosyl)-5,6-dimethylbenzimidazole + H+ (R04148, EC 2.4.2.21). Catalysed by nicotinate-nucleotide--dimethylbenzimidazole phosphoribosyltransferase: cobT (KLP28_07545).
Step 7: N1-(5-Phospho-alpha-D-ribosyl)-5,6-dimethylbenzimidazole => alpha-Ribazole. N1-(5-Phospho-alpha-D-ribosyl)-5,6-dimethylbenzimidazole + H2O <=> alpha-Ribazole + Orthophosphate (R04594, EC 3.1.3.73). Catalysed by ribonuclease H / adenosylcobalamin/alpha-ribazole phosphatase: KLP28_03150.
Step 8: Adenosine-GDP-cobinamide + alpha-Ribazole => Cobamide coenzyme. Cobamide coenzyme + GMP <=> Adenosine-GDP-cobinamide + alpha-Ribazole (R05223, EC 2.7.8.26). Catalysed by adenosylcobinamide-GDP ribazoletransferase: cobS (KLP28_07550).

Heme biosynthesis, bacteria, glutamyl-tRNA => coproporphyrin III => heme (module M00926, complete in this genome)
Step 1: L-Glutamyl-tRNA(Glu) => (S)-4-Amino-5-oxopentanoate. L-Glutamyl-tRNA(Glu) + NADPH + H+ <=> (S)-4-Amino-5-oxopentanoate + tRNA(Glu) + NADP+ (R04109, EC 1.2.1.70). Catalysed by glutamyl-tRNA reductase: KLP28_05075.
Step 2: (S)-4-Amino-5-oxopentanoate => 5-Aminolevulinate. 5-Aminolevulinate <=> (S)-4-Amino-5-oxopentanoate (R02272, EC 5.4.3.8). Catalysed by glutamate-1-semialdehyde 2,1-aminomutase: hemL (KLP28_04650).
Step 3: 5-Aminolevulinate => Porphobilinogen. 2 5-Aminolevulinate <=> Porphobilinogen + 2 H2O (R00036, EC 4.2.1.24). Catalysed by porphobilinogen synthase: hemB (KLP28_05060).
Step 4: Porphobilinogen => Hydroxymethylbilane. 4 Porphobilinogen + H2O <=> Hydroxymethylbilane + 4 Ammonia (R00084, EC 2.5.1.61). Catalysed by hydroxymethylbilane synthase: hemC (KLP28_05070).
Step 5: Hydroxymethylbilane => Uroporphyrinogen III. Hydroxymethylbilane <=> Uroporphyrinogen III + H2O (R03165, EC 4.2.1.75). Catalysed by uroporphyrinogen-III synthase: KLP28_06265; uroporphyrinogen III methyltransferase / synthase: KLP28_05065.
Step 6: Uroporphyrinogen III => Coproporphyrinogen III. Uroporphyrinogen III <=> Coproporphyrinogen III + 4 CO2 (R03197, EC 4.1.1.37). Catalysed by uroporphyrinogen decarboxylase: hemE (KLP28_15505).
Step 7: Coproporphyrinogen III => Coproporphyrin III. Coproporphyrinogen III + 3 Oxygen <=> Coproporphyrin III + 3 Hydrogen peroxide (R04178, EC 1.3.3.15). Catalysed by protoporphyrinogen/coproporphyrinogen III oxidase: hemG (KLP28_15580).
Step 8: Coproporphyrin III => Fe-coproporphyrin III. Fe-coproporphyrin III + 2 H+ <=> Coproporphyrin III + Fe2+ (R11329, EC 4.99.1.9). Catalysed by protoporphyrin/coproporphyrin ferrochelatase: KLP28_15105.
Step 9: Fe-coproporphyrin III => Heme. Fe-coproporphyrin III + 2 Hydrogen peroxide <=> Heme + 2 CO2 + 4 H2O (R11522, EC 1.3.98.5). Catalysed by hydrogen peroxide-dependent heme synthase: KLP28_15585.

Siroheme biosynthesis, glutamyl-tRNA => siroheme (module M00846, complete in this genome)
Step 1: L-Glutamyl-tRNA(Glu) => (S)-4-Amino-5-oxopentanoate. Reaction R04109 (KLP28_05075), as in step 1 of module M00926.
Step 2: (S)-4-Amino-5-oxopentanoate => 5-Aminolevulinate. Reaction R02272 (hemL), as in step 2 of module M00926.
Step 3: 5-Aminolevulinate => Porphobilinogen. Reaction R00036 (hemB), as in step 3 of module M00926.
Step 4: Porphobilinogen => Hydroxymethylbilane. Reaction R00084 (hemC), as in step 4 of module M00926.
Step 5: Hydroxymethylbilane => Uroporphyrinogen III. Reaction R03165 (KLP28_06265, KLP28_05065), as in step 5 of module M00926.
Step 6: Uroporphyrinogen III => Precorrin 2. 2 S-Adenosyl-L-methionine + Uroporphyrinogen III <=> 2 S-Adenosyl-L-homocysteine + Precorrin 2 (R03194, EC 2.1.1.107). Catalysed by uroporphyrin-III C-methyltransferase / precorrin-2 dehydrogenase / sirohydrochlorin ferrochelatase: cobA (KLP28_15955); uroporphyrinogen III methyltransferase / synthase: KLP28_05065.
Step 7: Precorrin 2 => Sirohydrochlorin. Precorrin 2 + NAD+ <=> Sirohydrochlorin + NADH + H+ (R03947, EC 1.3.1.76). Catalysed by uroporphyrin-III C-methyltransferase / precorrin-2 dehydrogenase / sirohydrochlorin ferrochelatase: cobA.
Step 8: Sirohydrochlorin => Siroheme. Siroheme + 2 H+ <=> Fe2+ + Sirohydrochlorin (R02864, EC 4.99.1.4). Catalysed by uroporphyrin-III C-methyltransferase / precorrin-2 dehydrogenase / sirohydrochlorin ferrochelatase: cobA.

Heme biosynthesis, plants and bacteria, glutamate => heme (module M00121, partly present)
Step 1: L-Glutamate => L-Glutamyl-tRNA(Glu). tRNA(Glu) + L-Glutamate + ATP <=> L-Glutamyl-tRNA(Glu) + Diphosphate + AMP (R05578, EC 6.1.1.17). Catalysed by glutamyl-tRNA synthetase: KLP28_01390.
Step 2: L-Glutamyl-tRNA(Glu) => (S)-4-Amino-5-oxopentanoate. Reaction R04109 (KLP28_05075), as in step 1 of module M00926.
Step 3: (S)-4-Amino-5-oxopentanoate => 5-Aminolevulinate. Reaction R02272 (hemL), as in step 2 of module M00926.
Step 4: 5-Aminolevulinate => Porphobilinogen. Reaction R00036 (hemB), as in step 3 of module M00926.
Step 5: Porphobilinogen => Hydroxymethylbilane. Reaction R00084 (hemC), as in step 4 of module M00926.
Step 6: Hydroxymethylbilane => Uroporphyrinogen III. Reaction R03165 (KLP28_06265, KLP28_05065), as in step 5 of module M00926.
Step 7: Uroporphyrinogen III => Coproporphyrinogen III. Reaction R03197 (hemE), as in step 6 of module M00926.
Step 8: Coproporphyrinogen III => Protoporphyrinogen IX. Reaction R03220 or R06895. No gene is listed for this step.
Step 9: Protoporphyrinogen IX => Protoporphyrin. Protoporphyrinogen IX + 3 Oxygen <=> Protoporphyrin + 3 Hydrogen peroxide (R03222, EC 1.3.3.4). Catalysed by protoporphyrinogen/coproporphyrinogen III oxidase: hemG.
Step 10: Protoporphyrin => Heme. Protoporphyrin + Fe2+ <=> Heme + 2 H+ (R00310, EC 4.98.1.1). Catalysed by protoporphyrin/coproporphyrin ferrochelatase: KLP28_15105.

Further reactions
  Cob(I)yrinate a,c diamide => Adenosyl cobyrinate a,c diamide. Cob(I)yrinate a,c diamide + ATP <=> Adenosyl cobyrinate a,c diamide + Triphosphate (R05220, EC 2.5.1.17). Catalysed by cob(I)alamin adenosyltransferase: KLP28_14740; cob(I)alamin adenosyltransferase: cobO.
  Uroporphyrinogen I => Coproporphyrinogen I. Uroporphyrinogen I <=> Coproporphyrinogen I + 4 CO2 (R04972, EC 4.1.1.37). Catalysed by uroporphyrinogen decarboxylase: hemE.
  Protoporphyrin => Magnesium protoporphyrin. ATP + Protoporphyrin + Magnesium cation + H2O <=> ADP + Orthophosphate + Magnesium protoporphyrin + 2 H+ (R03877, EC 6.6.1.1). Catalysed by magnesium chelatase subunit I: KLP28_14210.
  Biliverdin => Bilirubin. Bilirubin + Oxidised coenzyme F420-(gamma-Glu)n <=> Biliverdin + Reduced coenzyme F420-(gamma-Glu)n (R12481, EC 1.3.98.-). Catalysed by F420H(2)-dependent biliverdin reductase: KLP28_11430.
  Heme => Heme O. Heme + H2O + trans,trans-Farnesyl diphosphate <=> Heme O + Diphosphate (R07411, EC 2.5.1.141). Catalysed by heme o synthase: KLP28_15770.
  Heme O => Heme A. Heme O + H2O + 2 Acceptor <=> Heme A + 2 Reduced acceptor (R07412, EC 1.17.99.9). Catalysed by heme a synthase: KLP28_15780.
  Heme => Biliverdin + Fe2+. Heme + 6 Reduced ferredoxin + 3 Oxygen + 6 H+ <=> Biliverdin + Fe2+ + CO + 6 Oxidized ferredoxin + 3 H2O (R11579, EC 1.14.15.20). Catalysed by heme oxygenase (biliverdin-producing, ferredoxin): KLP28_14175.
  Cob(I)alamin => Cobamide coenzyme. ATP + Cob(I)alamin <=> Triphosphate + Cobamide coenzyme (R01492, EC 2.5.1.17). Catalysed by cob(I)alamin adenosyltransferase: KLP28_14740; cob(I)alamin adenosyltransferase: cobO.
  L-Threonine O-3-phosphate => D-1-Aminopropan-2-ol O-phosphate. L-Threonine O-3-phosphate <=> D-1-Aminopropan-2-ol O-phosphate + CO2 (R06530, EC 4.1.1.81). Catalysed by threonine-phosphate decarboxylase: KLP28_07500.
  Cobinamide => Adenosyl cobinamide. ATP + Cobinamide <=> Triphosphate + Adenosyl cobinamide (R07268, EC 2.5.1.17). Catalysed by cob(I)alamin adenosyltransferase: KLP28_14740; cob(I)alamin adenosyltransferase: cobO.

Modules complete in this genome
  Cobalamin biosynthesis, cobyrinate a,c-diamide => cobalamin (M00122)
  Siroheme biosynthesis, glutamyl-tRNA => siroheme (M00846)
  Heme biosynthesis, bacteria, glutamyl-tRNA => coproporphyrin III => heme (M00926)
